Amino Acid Metabolism in Filimonas lacunae DSM 21054
Subsystem of EMBL GEMs Filimonas lacunae DSM 21054, a genome-scale metabolic model of Filimonas lacunae DSM 21054. It holds 5 reactions and 4 genes.
The model file names no subsystems; reactions are grouped by the subsystem or pathway that their identifiers have in BiGG, VMH, KEGG or MetaCyc, so a group may be only a fragment of its pathway.

reaction | equation | compartment | EC | gene rule | PMID
L-alanine dehydrogenase | L-Alanine + H2O + NAD+ => H+ + NADH + Ammonium + Pyruvate | cytosol | 1.4.1.1 | WP_076379780.1 | -
Phenylacetate-CoA ligase (indoleacetate) | ATP + CoA + Indole 3 acetate => AMP + Diphosphate + S-2-(indol-3-yl)acetyl-CoA | cytosol | - | - | -
PUTA3 | L-Glutamate 5-semialdehyde + H2O + NAD+ => L-Glutamate + 2 H+ + NADH | cytosol | 1.2.1.88 | WP_076382185.1 or WP_076382467.1 | -
Ornithine transacetylase | N2-Acetyl-L-ornithine + L-Glutamate <=> N-Acetyl-L-glutamate + Ornithine | cytosol | 2.3.1.35 | WP_076379418.1 | -
Phosphoserine:homoserine phosphotransferase | L-Homoserine + O-Phospho-L-serine => O-Phospho-L-homoserine + L-Serine | cytosol | - | - | -